Oxidoreductases: acting on a sulfur group of donors (EC 1.8) in the metabolic network seed_Seed272562_1 of Clostridium acetobutylicum (strain ATCC 824 / DSM 792 / JCM 1419 / IAM 19013 / LMG 5710 / NBRC 13948 / NRRL B-527 / VKM B-1787 / 2291 / W)

- sulphite reductase (rxn05902): hydrogen sulfide + 3 an oxidized ferredoxin [iron-sulfur] cluster + 3 H2O <=> 3 a reduced ferredoxin [iron-sulfur] cluster + sulfite [cytoplasm]. Genes: peg.268. EC 1.8.7.1
- NADPH:oxidized-thioredoxin oxidoreductase (rxn05289): NADP(+) + Thioredoxin <=> NADPH + trdox [cytoplasm]. Genes: peg.1034 or peg.1704 or peg.3211. EC 1.8.1.9
- AMP,sulfite:acceptor oxidoreductase (adenosine-5'-phosphosulfate-forming) (rxn11934): adenosine 5'-phosphosulfate + FADH2 <=> FAD + AMP + sulfite [cytoplasm]. Genes: peg.278 and peg.279. EC 1.8.99.2
- L-methionine:oxidized-thioredoxin S-oxidoreductase (rxn06077): L-methionine S-oxide + Thioredoxin <=> trdox + L-methionine + H2O [cytoplasm]. Genes: peg.262. EC 1.8.4.13, 1.8.4.14
